Complex: Predicted complex CEP128-TSNAX
Organism: Homo sapiens
Complex Portal accession: CPX-16280

Components:
- CEP128 (Centrosomal protein 128, UniProt Q6ZU80)
- TSNAX (RNA endonuclease TRAX, UniProt Q99598)

hu.MAP: huMAP3_14995.1
Evidence: machine learning method evidence used in automatic assertion (ECO:0008004)